Gluconeogenesis in Caldicellulosiruptor changbaiensis

Class: Carbohydrate biosynthesis. Proteins placed by automatic annotation (unreviewed entries).

Member: phosphoenolpyruvate carboxykinase (GTP) (EC 4.1.1.32). Genes: pckG (ELD05_01385, A0A3T0D3V1)
  oxaloacetate + GTP = phosphoenolpyruvate + GDP + CO2 [RHEA:10388]
Member: triose-phosphate isomerase (EC 5.3.1.1). Genes: tpiA (ELD05_06395, A0A3T0DA58)
  D-glyceraldehyde 3-phosphate = dihydroxyacetone phosphate [RHEA:18585]
